UMP biosynthesis via salvage pathway in Lasius niger

Class: Pyrimidine metabolism. Proteins placed by automatic annotation (unreviewed entries).

Sub-pathway: UMP from uridine
Step 1 of 1: uridine/cytidine kinase (EC 2.7.1.48). Genes: RF55_8114 (A0A0J7KNK9), RF55_728 (A0A0J7L8D7)
  uridine + ATP = UMP + ADP + H(+) [RHEA:16825]
  cytidine + ATP = CMP + ADP + H(+) [RHEA:24674]

Sub-pathway: uracil from uridine (phosphorylase route)
Step 1 of 1: uridine phosphorylase (EC 2.4.2.3); pyrimidine-nucleoside phosphorylase (EC 2.4.2.2). Genes: RF55_17006 (A0A0J7K3E2)
  uridine + phosphate = alpha-D-ribose 1-phosphate + uracil [RHEA:24388]
